A KEGG organism pathway
Organism: Actinidia eriantha (wild kiwifruit) (Eukaryotes > Plants > Eudicots > Actinidiaceae)
Projected from a reference pathway through KEGG orthologs, so not all of it need apply to this organism.

Reactions
1D-myo-Inositol 3-phosphate => myo-Inositol. 1D-myo-Inositol 3-phosphate + H2O <=> myo-Inositol + Orthophosphate (R01187, EC 3.1.3.25). Catalysed by myo-inositol-1(or 4)-monophosphatase: IMPL1 (130755821); inositol-phosphate phosphatase / L-galactose 1-phosphate phosphatase: 130752343, 130759734; inositol-phosphate phosphatase / L-galactose 1-phosphate phosphatase / histidinol-phosphatase: IMPL2 (130779094).
myo-Inositol + CDP-diacylglycerol => 1-Phosphatidyl-D-myo-inositol. CDP-diacylglycerol + myo-Inositol <=> CMP + 1-Phosphatidyl-D-myo-inositol (R01802, EC 2.7.8.11). Catalysed by CDP-diacylglycerol--inositol 3-phosphatidyltransferase: 130779973, 130793609.
1-Phosphatidyl-D-myo-inositol => 1,2-Diacyl-sn-glycerol + Inositol 1-phosphate. 1-Phosphatidyl-D-myo-inositol + H2O <=> Inositol 1-phosphate + 1,2-Diacyl-sn-glycerol (R03332, EC 3.1.4.11). Catalysed by phosphatidylinositol phospholipase C, delta: 130762244, 130762948, 130769630, 130770344, 130774767, 130774791, 130792730, 130794694, 130795215.
Inositol 1-phosphate => myo-Inositol. Inositol 1-phosphate + H2O <=> myo-Inositol + Orthophosphate (R01185, EC 3.1.3.25). Catalysed by myo-inositol-1(or 4)-monophosphatase: IMPL1; inositol-phosphate phosphatase / L-galactose 1-phosphate phosphatase: 130752343, 130759734; inositol-phosphate phosphatase / L-galactose 1-phosphate phosphatase / histidinol-phosphatase: IMPL2.
1,2-Diacyl-sn-glycerol => Phosphatidate. ATP + 1,2-Diacyl-sn-glycerol <=> ADP + Phosphatidate (R02240, EC 2.7.1.107). Catalysed by diacylglycerol kinase (ATP): 130750332, 130751308, 130753946, 130755066, 130762074, 130774295, 130778247, 130780332, 130790971.
Phosphatidate => CDP-diacylglycerol. CTP + Phosphatidate <=> Diphosphate + CDP-diacylglycerol (R01799, EC 2.7.7.41). Catalysed by phosphatidate cytidylyltransferase: 130752188, 130772410, 130773184, 130778115, 130783811, 130795073.
1-Phosphatidyl-D-myo-inositol => 1-Phosphatidyl-1D-myo-inositol 4-phosphate. ATP + 1-Phosphatidyl-D-myo-inositol <=> ADP + 1-Phosphatidyl-1D-myo-inositol 4-phosphate (R03361, EC 2.7.1.67). Catalysed by phosphatidylinositol 4-kinase A: 130779858; phosphatidylinositol 4-kinase B: 130778270, 130780615.
1-Phosphatidyl-1D-myo-inositol 4-phosphate => 1-Phosphatidyl-D-myo-inositol 4,5-bisphosphate. ATP + 1-Phosphatidyl-1D-myo-inositol 4-phosphate <=> ADP + 1-Phosphatidyl-D-myo-inositol 4,5-bisphosphate (R03469, EC 2.7.1.68). Catalysed by 1-phosphatidylinositol-4-phosphate 5-kinase: 130753515, 130755238, 130759167, 130765919, 130776396, 130779721, 130783233, 130787096, 130787299, 130789069, 130795147.
1-Phosphatidyl-D-myo-inositol 4,5-bisphosphate => D-myo-Inositol 1,4,5-trisphosphate + 1,2-Diacyl-sn-glycerol. 1-Phosphatidyl-D-myo-inositol 4,5-bisphosphate + H2O <=> D-myo-Inositol 1,4,5-trisphosphate + 1,2-Diacyl-sn-glycerol (R03435, EC 3.1.4.11). Catalysed by phosphatidylinositol phospholipase C, delta: 130762244, 130762948, 130769630, 130770344, 130774767, 130774791, 130792730, 130794694, 130795215.
1D-myo-Inositol 1,4-bisphosphate => myo-Inositol 4-phosphate. 1D-myo-Inositol 1,3,4-trisphosphate + H2O <=> D-myo-Inositol 3,4-bisphosphate + Orthophosphate (R03427, EC 3.1.3.57). Catalysed by 3'(2'), 5'-bisphosphate nucleotidase / inositol polyphosphate 1-phosphatase: 130784739.
myo-Inositol 4-phosphate => myo-Inositol. myo-Inositol 4-phosphate + H2O <=> myo-Inositol + Orthophosphate (R01186, EC 3.1.3.25). Catalysed by myo-inositol-1(or 4)-monophosphatase: IMPL1; inositol-phosphate phosphatase / L-galactose 1-phosphate phosphatase: 130752343, 130759734; inositol-phosphate phosphatase / L-galactose 1-phosphate phosphatase / histidinol-phosphatase: IMPL2.
1D-myo-Inositol 1,3,4-trisphosphate => D-myo-Inositol 3,4-bisphosphate. 1D-myo-Inositol 1,4-bisphosphate + H2O <=> myo-Inositol 4-phosphate + Orthophosphate (R03393, EC 3.1.3.57). Catalysed by 3'(2'), 5'-bisphosphate nucleotidase / inositol polyphosphate 1-phosphatase: 130784739.
1D-myo-Inositol 1,3,4-trisphosphate => 1D-myo-Inositol 1,3,4,6-tetrakisphosphate. ATP + 1D-myo-Inositol 1,3,4-trisphosphate <=> ADP + 1D-myo-Inositol 1,3,4,6-tetrakisphosphate (R03429, EC 2.7.1.159). Catalysed by inositol-1,3,4-trisphosphate 5/6-kinase / inositol-tetrakisphosphate 1-kinase: 130755694, 130757836, 130764447, 130765655, 130767048, 130775509, 130776145, 130793239.
1D-myo-Inositol 1,3,4,6-tetrakisphosphate => 1D-myo-Inositol 1,3,4,5,6-pentakisphosphate. ATP + 1D-myo-Inositol 1,3,4,6-tetrakisphosphate <=> ADP + 1D-myo-Inositol 1,3,4,5,6-pentakisphosphate (R03478, EC 2.7.1.140). Catalysed by inositol-polyphosphate multikinase: IPK2BETA (130796476).
Phytic acid => 1-Diphosinositol pentakisphosphate. ATP + Phytic acid <=> ADP + 1-Diphosinositol pentakisphosphate (R05799, EC 2.7.4.24). Catalysed by inositol-hexakisphosphate/diphosphoinositol-pentakisphosphate 1-kinase: 130768701, 130776987.
5-PP-InsP5 => 1D-myo-Inositol 1,5-bis(diphosphate) 2,3,4,6-tetrakisphosphate. ATP + 5-PP-InsP5 <=> ADP + 1D-myo-Inositol 1,5-bis(diphosphate) 2,3,4,6-tetrakisphosphate (R08964, EC 2.7.4.24). Catalysed by inositol-hexakisphosphate/diphosphoinositol-pentakisphosphate 1-kinase: 130768701, 130776987.
1D-myo-Inositol 1,3,4,5-tetrakisphosphate => 1D-myo-Inositol 1,3,4,5,6-pentakisphosphate. ATP + 1D-myo-Inositol 1,3,4,5-tetrakisphosphate <=> ADP + 1D-myo-Inositol 1,3,4,5,6-pentakisphosphate (R10953, EC 2.7.1.151). Catalysed by inositol-polyphosphate multikinase: IPK2BETA.
D-myo-Inositol 1,4,5-trisphosphate => 1D-myo-Inositol 1,4,5,6-tetrakisphosphate. ATP + D-myo-Inositol 1,4,5-trisphosphate <=> ADP + 1D-myo-Inositol 1,4,5,6-tetrakisphosphate (R05800, EC 2.7.1.151). Catalysed by inositol-polyphosphate multikinase: IPK2BETA.
1D-myo-Inositol 1,4,5,6-tetrakisphosphate => 1D-myo-Inositol 1,3,4,5,6-pentakisphosphate. ATP + 1D-myo-Inositol 1,4,5,6-tetrakisphosphate <=> ADP + 1D-myo-Inositol 1,3,4,5,6-pentakisphosphate (R05801, EC 2.7.1.151). Catalysed by inositol-polyphosphate multikinase: IPK2BETA.
1-Phosphatidyl-1D-myo-inositol 3-phosphate => 1-Phosphatidyl-D-myo-inositol. 1-Phosphatidyl-1D-myo-inositol 3-phosphate + H2O <=> 1-Phosphatidyl-D-myo-inositol + Orthophosphate (R03363, EC 3.1.3.67). Catalysed by phosphatidylinositol-3,4,5-trisphosphate 3-phosphatase and dual-specificity protein phosphatase PTEN: 130754696, 130777399, 130779817, PTEN1 (130787562).
1-Phosphatidyl-D-myo-inositol => 1-Phosphatidyl-1D-myo-inositol 3-phosphate. ATP + 1-Phosphatidyl-D-myo-inositol <=> ADP + 1-Phosphatidyl-1D-myo-inositol 3-phosphate (R03362, EC 2.7.1.137). Catalysed by phosphatidylinositol 3-kinase: VPS34 (130779462).
1-Phosphatidyl-1D-myo-inositol 3-phosphate => 1-Phosphatidyl-1D-myo-inositol 3,5-bisphosphate. ATP + 1-Phosphatidyl-1D-myo-inositol 3-phosphate <=> ADP + 1-Phosphatidyl-1D-myo-inositol 3,5-bisphosphate (R05802, EC 2.7.1.150). Catalysed by 1-phosphatidylinositol-3-phosphate 5-kinase: 130750586, 130764987, 130774010, FAB1D (130776475), 130787255, 130787913, 130796001.
1-Phosphatidyl-1D-myo-inositol 3,5-bisphosphate => 1-Phosphatidyl-1D-myo-inositol 5-phosphate. 1-Phosphatidyl-1D-myo-inositol 3,5-bisphosphate + H2O <=> 1-Phosphatidyl-1D-myo-inositol 5-phosphate + Orthophosphate (R10928, EC 3.1.3.95). Catalysed by myotubularin-related protein 1/2: MTM2 (130759359), 130763405.
Phosphatidylinositol-3,4,5-trisphosphate => 1-Phosphatidyl-D-myo-inositol 4,5-bisphosphate. Phosphatidylinositol-3,4,5-trisphosphate + H2O <=> 1-Phosphatidyl-D-myo-inositol 4,5-bisphosphate + Orthophosphate (R04513, EC 3.1.3.67). Catalysed by phosphatidylinositol-3,4,5-trisphosphate 3-phosphatase and dual-specificity protein phosphatase PTEN: 130754696, 130777399, 130779817, PTEN1.
1-Phosphatidyl-1D-myo-inositol 4-phosphate => 1,2-Diacyl-sn-glycerol + 1D-myo-Inositol 1,4-bisphosphate. 1-Phosphatidyl-1D-myo-inositol 4-phosphate + H2O <=> 1D-myo-Inositol 1,4-bisphosphate + 1,2-Diacyl-sn-glycerol (R10952, EC 3.1.4.11). Catalysed by phosphatidylinositol phospholipase C, delta: 130762244, 130762948, 130769630, 130770344, 130774767, 130774791, 130792730, 130794694, 130795215.
1-Phosphatidyl-1D-myo-inositol 4-phosphate => 1-Phosphatidyl-D-myo-inositol. 1-Phosphatidyl-1D-myo-inositol 4-phosphate + H2O <=> 1-Phosphatidyl-D-myo-inositol + Orthophosphate (R11680, EC 3.1.3.-). Catalysed by phosphatidylinositol 4-phosphatase: 130758859.
1-Phosphatidyl-D-myo-inositol => 1-Phosphatidyl-1D-myo-inositol 5-phosphate. ATP + 1-Phosphatidyl-D-myo-inositol <=> ADP + 1-Phosphatidyl-1D-myo-inositol 5-phosphate (R10951, EC 2.7.1.150). Catalysed by 1-phosphatidylinositol-3-phosphate 5-kinase: 130750586, 130764987, 130774010, FAB1D, 130787255, 130787913, 130796001.

Other genes on the map
130760478: probable calcium-binding protein CML46 [K02183]
130760798: calcium-binding protein CP1-like [K02183]
130761185: probable calcium-binding protein CML46 [K02183]
130762390: probable calcium-binding protein CML45 [K02183]
130766585: probable calcium-binding protein CML45 [K02183]
130766587: probable calcium-binding protein CML45 [K02183]
130766588: probable calcium-binding protein CML45 [K02183]
130766671: calmodulin-7-like isoform X1 [K02183]
130766672: calmodulin-7-like [K02183]
130766673: calmodulin-7 [K02183]
130768156: probable calcium-binding protein CML46 [K02183]
130768625: probable calcium-binding protein CML45 [K02183]
130770027: calmodulin-2/4-like isoform X1 [K02183]
130770313: calmodulin-7 [K02183]
130770314: calmodulin-7 [K02183]
130770315: calmodulin-1-like [K02183]
130770316: calmodulin-2/4-like [K02183]
130770317: calmodulin-1-like [K02183]
130770319: calmodulin-2/4-like [K02183]
130772964: probable calcium-binding protein CML46 [K02183]
CP1 (130773713): calcium-binding protein CP1-like [K02183]
130779538: probable calcium-binding protein CML46 [K02183]
130785332: calmodulin-2/4-like [K02183]
130786878: probable calcium-binding protein CML46 [K02183]
130789319: probable calcium-binding protein CML46 [K02183]
130790059: calmodulin-7-like [K02183]
130796141: probable calcium-binding protein CML46 [K02183]

Name of this pathway: Phosphatidylinositol signaling system - Actinidia eriantha (wild kiwifruit)
KEGG pathway aew04070
Class: Environmental Information Processing > Signal transduction
